Chorismate biosynthesis in Helicobacter aurati

Class: Metabolic intermediate biosynthesis. Proteins placed by automatic annotation (unreviewed entries).

Sub-pathway: chorismate from D-erythrose 4-phosphate and phosphoenolpyruvate
Step 2 of 7: 3-dehydroquinate synthase (EC 4.2.3.4). Genes: aroB (CQA66_06340, A0A3D8J3Z1)
  7-phospho-2-dehydro-3-deoxy-D-arabino-heptonate = 3-dehydroquinate + phosphate [RHEA:21968]
Step 3 of 7: 3-dehydroquinate dehydratase (EC 4.2.1.10). Genes: aroQ (CQA66_07070, A0A3D8J1E5)
  3-dehydroquinate = 3-dehydroshikimate + H2O [RHEA:21096]
Step 5 of 7: shikimate kinase (EC 2.7.1.71). Genes: aroK (CQA66_05445, A0A3D8J514)
  shikimate + ATP = 3-phosphoshikimate + ADP + H(+) [RHEA:13121]
Step 6 of 7: 3-phosphoshikimate 1-carboxyvinyltransferase (EC 2.5.1.19). Genes: aroA (CQA66_07450, A0A3D8IZY0)
  3-phosphoshikimate + phosphoenolpyruvate = 5-O-(1-carboxyvinyl)-3-phosphoshikimate + phosphate [RHEA:21256]
Step 7 of 7: chorismate synthase (EC 4.2.3.5). Genes: aroC (CQA66_03485, A0A3D8J650)
  5-O-(1-carboxyvinyl)-3-phosphoshikimate = chorismate + phosphate [RHEA:21020]
